Organism: Calothrix PCC 7507, genome GCF_000316575.1 (Cyanobacteriota); 11 of 18 orthologous groups of one pathway present.

- Glk, Glucokinase (COG0837; EC 2.7.1.2): CAL7507_RS09625 (WP_015128270.1, 351 aa)
  D-glucose + ATP = D-glucose 6-phosphate + ADP + H(+)
- Pgi, Glucose-6-phosphate isomerase (COG0166; EC 5.3.1.9): CAL7507_RS03835 (WP_015127110.1, 528 aa)
  alpha-D-glucose 6-phosphate = beta-D-fructose 6-phosphate
- RbsK, 6-phosphofructokinase, ribokinase family (COG0524; EC 2.7.1.11): CAL7507_RS10720 (WP_015128494.1, 312 aa), CAL7507_RS11900 (WP_015128725.1, 326 aa), CAL7507_RS15400 (WP_015129395.1, 289 aa)
  beta-D-fructose 6-phosphate + ATP = beta-D-fructose 1,6-bisphosphate + ADP + H(+)
- Fba, Fructose bisphosphate aldolase, class II (COG0191; EC 4.1.2.13): CAL7507_RS01855 (WP_015126720.1, 359 aa)
  beta-D-fructose 1,6-bisphosphate = D-glyceraldehyde 3-phosphate + dihydroxyacetone phosphate
- FbaB, Fructose bisphosphate aldolase, class IA (COG1830; EC 4.1.2.13): CAL7507_RS25275 (WP_015131324.1, 360 aa)
  beta-D-fructose 1,6-bisphosphate = D-glyceraldehyde 3-phosphate + dihydroxyacetone phosphate
- TpiA, Triosephosphate isomerase (COG0149; EC 5.3.1.1): CAL7507_RS12675 (WP_042341313.1, 241 aa)
  D-glyceraldehyde 3-phosphate = dihydroxyacetone phosphate
- GapA, Glyceraldehyde-3-phosphate dehydrogenase (COG0057; EC 1.2.1.12): CAL7507_RS00185 (WP_042341685.1, 337 aa), CAL7507_RS04840 (WP_015127312.1, 338 aa), CAL7507_RS13755 (WP_015129078.1, 345 aa)
  D-glyceraldehyde 3-phosphate + phosphate + NAD(+) = (2R)-3-phospho-glyceroyl phosphate + NADH + H(+)
- Pgk, 3-phosphoglycerate kinase (COG0126; EC 2.7.2.3): CAL7507_RS05645 (WP_015127481.1, 400 aa)
  (2R)-3-phosphoglycerate + ATP = (2R)-3-phospho-glyceroyl phosphate + ADP
- GpmI, Phosphoglycerate mutase, BPG-independent (COG0696; EC 5.4.2.12): CAL7507_RS16830 (WP_042342232.1, 532 aa)
  (2R)-2-phosphoglycerate = (2R)-3-phosphoglycerate
- Eno, Enolase (COG0148; EC 4.2.1.11): CAL7507_RS10210 (WP_015128388.1, 429 aa)
  (2R)-2-phosphoglycerate = phosphoenolpyruvate + H2O
- PykF, Pyruvate kinase (COG0469; EC 2.7.1.40): CAL7507_RS25810 (WP_015131433.1, 589 aa), CAL7507_RS27535 (WP_015131767.1, 531 aa)
  pyruvate + ATP = phosphoenolpyruvate + ADP + H(+)
Not found in this genome: Hxk (COG5026), OxdD (COG2140), PfkA (COG0205), Pfk2 (COG4809), Fba1 (COG3588), GpmA (COG0588), ApgM (COG3635)

Pathway or system: Glycolysis.
